Os11g0539200
Organism: Oryza sativa Japonica Group

Receptors in cell-cell communication lists:
- GPA1 (Guanine nucleotide-binding protein alpha-1 subunit): listed by PlantPhoneDB; from orthologs
- Os02g0679500: listed by PlantPhoneDB; from orthologs
- Os03g0666500: listed by PlantPhoneDB; from orthologs
- Os04g0577200: listed by PlantPhoneDB; from orthologs
- Os08g0321000: listed by PlantPhoneDB; from orthologs
- Os09g0248100: listed by PlantPhoneDB; from orthologs
- Os12g0566000: listed by PlantPhoneDB; from orthologs
- RAB5A (Ras-related protein Rab5A): listed by PlantPhoneDB; from orthologs